Galactose metabolism in Mycobacterium lehmannii

Class: Carbohydrate metabolism. Proteins placed by automatic annotation (unreviewed entries).

Member: UDP-glucose 4-epimerase (EC 5.1.3.2). Genes: AU192_22595 (A0A101A1H6), AU192_12545 (A0A101AEA8)
  UDP-alpha-D-glucose = UDP-alpha-D-galactose [RHEA:22168]
